Organism: Digitaria exilis
Source: MapMan bin assignment (PLAZA 5.0)

Genes assigned to this bin (4):
Dexi1A01G0008750, Dexi1B01G0008530, Dexi5A01G0021740, Dexi5B01G0021780

MapMan bin: Solute transport > carrier-mediated transport > MFS superfamily > ATP:ADP antiporter (NTT)
Identifier: 24.2.2.14
Parent bin: Solute transport > carrier-mediated transport > MFS superfamily
